Ubiquinone biosynthesis in Boletus reticuloceps

Class: Cofactor biosynthesis. Proteins placed by automatic annotation (unreviewed entries).

Member: 2-methoxy-6-polyprenyl-1,4-benzoquinol methylase (EC 2.1.1.201). Genes: COQ5 (JVT61DRAFT_982, A0A8I2YTY8)
  a 2-methoxy-6-(all-trans-polyprenyl)benzene-1,4-diol + S-adenosyl-L-methionine = a 5-methoxy-2-methyl-3-(all-trans-polyprenyl)benzene-1,4-diol + S-adenosyl-L-homocysteine + H(+) [RHEA:28286]
Member: 3-demethylubiquinol 3-O-methyltransferase (EC 2.1.1.64); polyprenyldihydroxybenzoate methyltransferase (EC 2.1.1.114). Genes: COQ3 (JVT61DRAFT_279, A0A8I3AFM5)
  a 3-demethylubiquinol + S-adenosyl-L-methionine = a ubiquinol + S-adenosyl-L-homocysteine + H(+) [RHEA:44380]
  a 3-demethylubiquinone + S-adenosyl-L-methionine = a ubiquinone + S-adenosyl-L-homocysteine [RHEA:81215]
  a 3,4-dihydroxy-5-(all-trans-polyprenyl)benzoate + S-adenosyl-L-methionine = a 4-hydroxy-3-methoxy-5-(all-trans-polyprenyl)benzoate + S-adenosyl-L-homocysteine + H(+) [RHEA:44452]
Member: 4-hydroxy-3-polyprenylbenzoate 5-hydroxylase (EC 1.14.15.45); 2-methoxy-6-polyprenylphenol 4-hydroxylase (EC 1.14.15.46). Genes: COQ6 (JVT61DRAFT_4000, A0A8I2YM30)
  a 4-hydroxy-3-(all-trans-polyprenyl)benzoate + 2 reduced [2Fe-2S]-[ferredoxin] + O2 + 2 H(+) = a 3,4-dihydroxy-5-(all-trans-polyprenyl)benzoate + 2 oxidized [2Fe-2S]-[ferredoxin] + H2O [RHEA:81195]
  a 2-methoxy-6-(all-trans-polyprenyl)phenol + 2 reduced [2Fe-2S]-[ferredoxin] + O2 + 2 H(+) = a 2-methoxy-6-(all-trans-polyprenyl)benzene-1,4-diol + 2 oxidized [2Fe-2S]-[ferredoxin] + H2O [RHEA:81183]
